Target: Ccdc85c
Organism: Rattus norvegicus (translated from human by orthology)
Evidence: text mining, prediction, high-throughput screens or automatic expansion of pathway diagrams; not curated as such by hand
Identifier: A0A8I5YBH3

Text-mined or predicted regulation:
1. Transcription factors without a cited paper, each regulates transcription of Ccdc85c: A0A0G2JSI8, A0A8I5ZW83, A0A8I6AMA1, A0A8I6GBK7, A6HTZ6, A6I0N3, A6IXY6, A6K4S7, A6KC47, Ascl1, Bhlhe40, E2f6, Foxp2, Gata6, Grhl2, Hnf4g, Hoxb7, Hsf1, Kdm5b, Klf5, Klf6, Max, Maz, Mbd3, Mnt, Mxi1, Myc, Nfkb1, Nfkb2, Nr2f1, Nr2f2, Nr2f6, Pgr, Relb, Runx2, Snai2, Srebf2, Tcf12, Tead4, Tp63, Twist1, Zbtb7a, Zeb1, Zfp1007l1, Zfp263, Zfp273l-ps1, Zfp644, Zfp658 [ReMap, DoRothEA confidence D]; A0A8I5ZMQ8, Egr1, Fos, Foxa1, Gata2, Gata3, Prdm14 [PAZAR, DoRothEA confidence D]; Ep300 [ENCODE-proximal]; Esr1, Ets1, Hnf4a, Tfap2c [PAZAR, ReMap, DoRothEA confidence B]